Vesicle trafficking > endocytic trafficking > ubiquitylated cargo adaptation
Cardamine hirsuta, MapMan bin assignment (PLAZA 5.0)

Identifier: 22.4.3
Parent bin: Vesicle trafficking > endocytic trafficking
Child terms with annotated genes: Vesicle trafficking > endocytic trafficking > ubiquitylated cargo adaptation > ubiquitin adaptor protein (TOL) (10); Vesicle trafficking > endocytic trafficking > ubiquitylated cargo adaptation > cargo deubiquitination (3)

Vesicle trafficking > endocytic trafficking > ubiquitylated cargo adaptation > ubiquitin adaptor protein (TOL) (10):
CARHR005740, CARHR021770, CARHR070480, CARHR077040, CARHR083110, CARHR133030, CARHR196280, CARHR212120, CARHR240750, CARHR277520

Vesicle trafficking > endocytic trafficking > ubiquitylated cargo adaptation > cargo deubiquitination (3):
- CARHR222450
- CARHR015650
- CARHR038760
